Lipoprotein biosynthesis (diacylglyceryl transfer) in Photobacterium gaetbulicola Gung47

Class: Protein modification. Proteins placed by automatic annotation (unreviewed entries).

Member: phosphatidylglycerol--prolipoprotein diacylglyceryl transferase (EC 2.5.1.145). Genes: lgt (H744_2c3211, A0A0C5WRR4)
  L-cysteinyl-[prolipoprotein] + a 1,2-diacyl-sn-glycero-3-phospho-(1'-sn-glycerol) = an S-1,2-diacyl-sn-glyceryl-L-cysteinyl-[prolipoprotein] + sn-glycerol 1-phosphate + H(+) [RHEA:56712]
